Organism: Solanum lycopersicum

Inferred computationally, by protein orthology, from the curated rice pathway; names of forms and residue numbers follow that pathway's proteins.

Steps (the source gives no order; links and order are inferred where one step's product is used by another):

Step 1: peptidyl-prolyl cis/trans isomerization of OsIAA11
Reaction: Homologues of OsIAA11 -> Homologues of OsIAA11
Takes place in: nucleoplasm
Enzyme or catalyst: CYP2:IAA11, peptidyl-prolyl cis-trans isomerase activity (EC 5.2.1.8)
Where:
  Homologues of OsIAA11 = any of LOC101055547, IAA16, IAA17, IAA7
  CYP2:IAA11 = complex of Ghost homologue of CYP2, Homologues of OsIAA11
Followed by: step 2

Step 2: Interaction of cis-trans OsIAA11 conformer with the TIR1
Reaction: IAA + Homologues of OsIAA11 + Homologues of TIR1 -> TIR1:IAA:cis-trans OsIAA11
Takes place in: nucleoplasm
Where:
  IAA = indole-3-acetic acid
  Homologues of TIR1 = any of Solyc06g008780.2, LOC100316892
  TIR1:IAA:cis-trans OsIAA11 = complex of Homologues of TIR1, Homologues of OsIAA11, IAA
Followed by: step 3

Step 3: Ubiquitination and degradation of cis-trans OsIAA11 conformer
Inputs: TIR1:IAA:cis-trans OsIAA11
Takes place in: nucleoplasm

Genes (6): IAA16, IAA17, IAA7, LOC100316892, LOC101055547, Solyc06g008780.2

Pathway: Lateral root initiation
Plant Reactome R-SLY-9030557; GO: lateral root development (GO:0048527)

Parent pathway: Lateral root development